Fatty Acid Biosynthesis (SMP0434757, PW449832)

Organism: Escherichia coli (strain SMS-3-5 / SECEC)
Category: Metabolite Pathway / Metabolic
Propagated by homology from SMP0000919

Description
The fatty acid biosynthesis starts from acetyl-CoA reacting either with a holo-[acp] through a 3-oxoacyl-[acp] synthase 3 resulting in an acetyl-[acp] or react with hydrogen carbonate through an ATP driven acetyl-CoA carboxylase resulting in a malonyl-CoA. Malonyl-CoA reacts with a holo-acp] through a malonyl-CoA-ACP transacylase resulting in a malonyl-[acp]. This compound can react with a KASI protein resulting in an acetyl-[acp]. A malonyl-[acp] can also react with an acetyl-[acp] through KASI and KASII or with acetyl-CoA through a beta-ketoacyl-ACP synthase to produce an acetoacetyl-[acp]. An acetoacetyl-[acp] is also known as a 3-oxoacyl-[acp]. A 3-oxoacyl-[acp] is reduced through a NDPH mediated 3-oxoacyl-[acp] reductase resulting in a (3R)-3-hydroxyacyl-[acp] (R3 hydroxydecanoyl-[acp]) which can either join the fatty acid metabolism, be dehydrated by an 3R-hydroxymyristoyl-[acp] dehydratase to produce a trans-2-enoyl-[acp] or be dehydrated by a hydroxydecanoyl-[acp] to produce a trans-delta2 decenoyl-[acp]. Trans-2-enoyl-[acp] is reduced by a NADH driven enoyl-[acp] reductase resulting in a 2,3,4-saturated fatty acyl-[acp]. This product then reacts with malonyl-[acp] through KASI and KASII resulting in a holo-acyl carrier protein and a 3- oxoacyl-[acp]. Trans-delta2 decenoyl-[acp] reacts with a 3-hydroxydecanoyl-[acp] dehydrase producing a cis-delta 3-decenoyl-ACP. This product then reacts with KASI to produce a 3-oxo-cis-delta5-dodecenoyl-[acp], which in turn is reduced by a NADPH driven 3-oxoacyl-[acp] resulting in a 3R-hydroxy cis delta5-dodecenoyl-acp. This product is dehydrated by a (3R)-hydroxymyristoyl-[acp] dehydratase resulting in a trans-delta 3- cis-delta 5-dodecenoyl-[acp] which in turn is reduced by a NADH driven enoyl-[acp] reductase resulting in a cis-delta5-dodecenoyl-acp which becomes a metabolite of fatty acid metabolism

Reactions among these elements
1. 3-Oxoacyl-[acyl-carrier protein] + Hydrogen Ion + NADPH => NADP + (3R)-3-Hydroxyacyl-[acyl-carrier protein] ; catalyst: 3-oxoacyl-[acyl-carrier-protein] reductase
2. 3-Oxoacyl-[acyl-carrier protein] + NADPH + Hydrogen Ion => (3R)-3-Hydroxyacyl-[acyl-carrier protein]  + NADPH; catalyst: 3-oxoacyl-[acyl-carrier-protein] reductase
3. 3-oxo-cis-Δ5-dodecenoyl-[acp]  + Hydrogen Ion + NADPH => NADP + a (3R)-hydroxy cis Δ5-dodecenoyl-[acp]; catalyst: 3-oxoacyl-[acyl-carrier-protein] reductase

Proteins
Biotin carboxyl carrier protein of acetyl-CoA carboxylase; 3-hydroxyacyl-[acyl-carrier-protein] dehydratase FabZ; 3-hydroxydecanoyl-[acyl-carrier-protein] dehydratase; 3-oxoacyl-[acyl-carrier-protein] synthase 2; 3-oxoacyl-[acyl-carrier-protein] reductase; Pyruvate dehydrogenase; 3-oxoacyl-[acyl-carrier-protein] synthase 1

Genes in the diagram
glcD, yqgE, carB, accB, tolA, EcSMS35_1146, fabZ, EcSMS35_1580, fabA, fabF, fabG

Compounds and other labels in the diagram
(3R)-3-Hydroxyacyl-[acyl-carrier protein] ; 2,3,4-saturated fatty acyl-[acp] ; 3-oxo-cis-Δ5-dodecenoyl-[acp] ; 3-Oxoacyl-[acyl-carrier protein]; a (3R)-hydroxy cis Δ5-dodecenoyl-[acp]; acetoacetyl-[acp]; Acetyl-CoA; Adenosine diphosphate; Adenosine triphosphate; a holo-[acyl-carrier protein]; a malonyl-[acp]; an (R)-3-hydroxydecanoyl-[acp] ; an acetyl-[acp]; a trans-Δ2-decenoyl-[acp] ; Carbon dioxide; cis-Δ3-decenoyl-ACP; cis-Δ5-dodecenoyl-[acp] ; Coenzyme A; Fatty acid; Hydrogen carbonate; Hydrogen Ion; Malonyl-CoA; NAD; NADH; NAD  H+; NADP; NADPH; Phosphate; Protein; trans-2-enoyl-[acyl-carrier protein]; trans-Δ3-cis-Δ5-dodecenoyl-[acp]; Water